Organism: Evansella cellulosilytica DSM 2522. Proteins placed by automatic annotation (unreviewed entries).

Member: purine-nucleoside phosphorylase (EC 2.4.2.1). Genes: Bcell_1789 (E6TYK1), Bcell_1790 (E6TYK2)
  a purine 2'-deoxy-D-ribonucleoside + phosphate = a purine nucleobase + 2-deoxy-alpha-D-ribose 1-phosphate [RHEA:36431]

Pathway: purine nucleoside salvage (purine metabolism) in Evansella cellulosilytica DSM 2522.
